Chondroitin sulfate biosynthesis in Oryzias melastigma

Class: Glycan metabolism. Proteins placed by automatic annotation (unreviewed entries).

Member: protein xylosyltransferase (EC 2.4.2.26). Genes: ENSOMEG00000010182.1 (A0A3B3BVC6), ENSOMEG00000015218.1 (A0A3B3C9I6), ENSOMEG00000018991.1 (A0A3B3CIZ6)
  L-seryl-[protein] + UDP-alpha-D-xylose = 3-O-(beta-D-xylosyl)-L-seryl-[protein] + UDP + H(+) [RHEA:50192]
